One carbon pool by folate - Subdoligranulum variabile
KEGG pathway svj00670
Organism: Subdoligranulum variabile (Prokaryotes > Bacteria > Clostridia > Subdoligranulum)
Genes are placed on KEGG's reference pathway by orthology. The organism may not use every step.
Class: Metabolism > Metabolism of cofactors and vitamins

## C1-unit interconversion, prokaryotes (module M00140, complete in this genome)
1. Tetrahydrofolate <=> 5,10-Methylenetetrahydrofolate. 5,10-Methylenetetrahydrofolate + Glycine + H2O <=> Tetrahydrofolate + L-Serine (R00945, EC 2.1.2.1). Catalysed by glycine hydroxymethyltransferase: NQ490_09670.
2. 5,10-Methylenetetrahydrofolate <=> 5,10-Methenyltetrahydrofolate. 5,10-Methylenetetrahydrofolate + NADP+ <=> 5,10-Methenyltetrahydrofolate + NADPH (R01220, EC 1.5.1.5). Catalysed by methylenetetrahydrofolate dehydrogenase (NADP+) / methenyltetrahydrofolate cyclohydrolase: folD (NQ490_01630).
3. 5,10-Methenyltetrahydrofolate <=> 10-Formyltetrahydrofolate. 5,10-Methenyltetrahydrofolate + H2O <=> 10-Formyltetrahydrofolate + H+ (R01655, EC 3.5.4.9). Catalysed by methylenetetrahydrofolate dehydrogenase (NADP+) / methenyltetrahydrofolate cyclohydrolase: folD.
4. 10-Formyltetrahydrofolate <=> Tetrahydrofolate. Tetrahydrofolate + Formate + ATP <=> ADP + Orthophosphate + 10-Formyltetrahydrofolate (R00943, EC 6.3.4.3). Catalysed by formate--tetrahydrofolate ligase: NQ490_01175.

## Further reactions
- L-Methionine => S-Adenosyl-L-methionine. Orthophosphate + Diphosphate + S-Adenosyl-L-methionine <=> ATP + L-Methionine + H2O (R00177, EC 2.5.1.6). Catalysed by S-adenosylmethionine synthetase: metK (NQ490_14130).
- 5-Methyltetrahydrofolate <=> Tetrahydrofolate. 5-Methyltetrahydrofolate + L-Homocysteine <=> Tetrahydrofolate + L-Methionine (R00946, EC 2.1.1.13). Catalysed by 5-methyltetrahydrofolate--homocysteine methyltransferase: NQ490_00775.
- 5,10-Methylenetetrahydrofolate <=> Tetrahydrofolate. 5,10-Methylenetetrahydrofolate + dUMP + NADPH + H+ <=> Tetrahydrofolate + dTMP + NADP+ (R06613, EC 2.1.1.148). Catalysed by thymidylate synthase (FAD): thyX (NQ490_14155).
- 5,10-Methylenetetrahydrofolate => 5-Methyltetrahydrofolate. 5-Methyltetrahydrofolate + NAD+ <=> 5,10-Methylenetetrahydrofolate + NADH + H+ (R07168, EC 1.5.1.54). Catalysed by methylenetetrahydrofolate reductase (NADH): NQ490_00785.
- 5,10-Methenyltetrahydrofolate => Tetrahydrofolate. 5'-Phosphoribosylglycinamide + 5,10-Methenyltetrahydrofolate + H2O <=> 5'-Phosphoribosyl-N-formylglycinamide + Tetrahydrofolate (R04326, EC 2.1.2.2). Catalysed by phosphoribosylglycinamide formyltransferase 1: purN (NQ490_01205).
- 10-Formyltetrahydrofolate <=> Tetrahydrofolate. 10-Formyltetrahydrofolate + 5'-Phosphoribosylglycinamide <=> Tetrahydrofolate + 5'-Phosphoribosyl-N-formylglycinamide (R04325, EC 2.1.2.2). Catalysed by phosphoribosylglycinamide formyltransferase 1: purN.
- 10-Formyltetrahydrofolate <=> Tetrahydrofolate. 10-Formyltetrahydrofolate + 1-(5'-Phosphoribosyl)-5-amino-4-imidazolecarboxamide <=> Tetrahydrofolate + 1-(5'-Phosphoribosyl)-5-formamido-4-imidazolecarboxamide (R04560, EC 2.1.2.3). Catalysed by phosphoribosylaminoimidazolecarboxamide formyltransferase / IMP cyclohydrolase: NQ490_01215.

## Modules complete in this genome
- C1-unit interconversion, prokaryotes (M00140)
